Organism: Zea mays CML247
Source: MaizeGDB_E2P2_CML247 E2P2 pathway table (computationally predicted pathway/genome database)

Reaction steps:
1. UDP-α-D-glucose + coniferyl alcohol => H+ + coniferin + UDP (EC 2.4.1.111)
   enzyme: coniferyl-alcohol glucosyltransferase, encoded by Zm00023ab058980, Zm00023ab163110, Zm00023ab363580, Zm00023ab411510
   follows step 2
2. H2O + coniferin => coniferyl alcohol + D-glucopyranose (EC 3.2.1.126)
   no enzyme is linked to this step in the database

Genes (4): Zm00023ab058980, Zm00023ab163110, Zm00023ab363580, Zm00023ab411510

The pathway described above is: coniferin metabolism

Identifier: PWY-116
Pathway class: Lignin Biosynthesis; Phenylpropanoid Derivative Degradation
Evidence in the reference record: experimental
References: PMID 11042211, 10973093, 5593877, 4731963, 11430981, 15907484, 11960740, 14503002, 10430877, 14709025, 15986215, 7765617, 7724669, 10412914, 27355, 10853, 6210530, 15144378

Summary (from the reference record of this pathway):
General background: Glucosyltransferases as one subclass of glycosyltransferases are involved in the glucosylation of a broad variety of secondary plant metabolites, amongst them monolignols involved in the metabolic sequence of lignin biosynthesis. Modifying enzymes such as the multigene family of glucosyltransferases contribute to the plasticity of metabolism where corresponding products are either involved in a particular biosynthetic route or may act as gateways into different metabolic pathways [PMID 11042211] [PMID 10973093]. The presence and significance to lignification of glucosylated cinnamyl alcohols in the cambium of woody plants were emphasized several decades ago by Freudenberg [PMID 5593877]. Although glucosyltransferases in general may cover a broad substrate spectrum it has been demonstrated that certain glucosyltransferases exhibit a rather strict specificity towards their substrates [PMID 4731963] [PMID 11430981] [PMID 15907484]. Extensive research has revised the view about how the metabolic sequence for lignin formation proceeds in plants. It appears that the interconversion of lignin precursors may occur at varied points along the lignification pathway, along a preferred metabolic route, but most probably not at the phenylpropanoid acid stage [PMID 11960740] [PMID 14503002]. Furthermore, the ratio of guaiacyl to syringyl units can be modified at the level of CoA esters, cinnamyl aldehydes [PMID 10430877], cinnamyl alcohols [PMID 14709025] and monolignol glucosides. However, it is still a matter of debate whether and to what extent monomeric alcohol and aldehyde glucosides are involved in the in vivo lignin biosynthesis [PMID 11430981] [PMID 15986215] and more research is needed to address this issue. The CAGT activity obtained from seasonal harvests of cambium and developing xylem appeared synchronously with resumption of cambial cell-division activity and is, as its product coniferin, completely undetectable in dormant tissues. This link between cambial and enzymatic activity still remains to be demonstrated for the enzymatic counterpart of this pathway, the coniferin specific β-glucosidase [PMID 7765617] [PMID 7724669] [PMID 10412914] which liberates the aglycones and makes them available for the final assembly of lignin. The turnover of coniferin in pine seedlings has been measured with a half life in the order of 60 to 120 hr, but a quantitative correlation between coniferin turnover and lignification could not be established [PMID 27355]. Coniferin accumulation appears to be under hormonal control. The metabolization of exogenous coniferin in dependence on hormone supplements has been demonstrated in cell cultures of Pinus strobus cambium. A combination of auxin-cytokinin in the media quickly abolished exogenous applied coniferin whereas the control experiment (auxin and cytokinin alone) had no such effect. It was discussed that a defined ratio of auxin to cytokinin promotes coniferin hydrolysis as demonstrated in various plant tissues and that the varying ratio of this plant hormones throughout the cambial region may be the regulative principle for the observed spatial and temporal phenomenon of accumulation or disappearance of coniferin. Proof for the significance of exogenous and endogenous signals on the biosynthesis of phenylpropanoids and their derivatives is also the recently published accumulation of coniferin and syringin upon light induction in roots of Arabidopsis thaliana [PMID 15144378]. The reported coniferin accumulation is the result of a high-irradiance response (HIR) demonstrating the involvement of primary photoreceptors such as phytochrome and cryptochrome. About the pathway: The most prominent monolignol glucoside accumulating in a variety of plants is the 4-O-β-D-glucopyranoside of trans-coniferyl alcohol, i.e. coniferin. The enzyme catalyzing the formation of coniferin has been purified from different plant sources [PMID 10853] and appears to be most active in developing xylem of gymnosperms [PMID 6210530] [PMID 11430981]. The UDPG:coniferyl alcohol glucosyltransferase (CAGT) also glucosylates sinapyl alcohol with high efficiency in pine cambium and cell cultures of Forsythia and Rosa spec. [PMID 10853]. In addition, coniferyl and sinapyl aldehydes have been converted with comparable catalytic efficiency [PMID 6210530] [PMID 11430981] [PMID 10853] (monolignol glucosides biosynthesis). The coniferin specific β-glucosidase (and isomers thereof) was isolated from the differentiating xylem of pines and characterized with regard to biochemical and molecular features [PMID 7765617] [PMID 7724669] [PMID 10412914]. The β-glucosidase specifically acts on coniferin and syringin and has been shown to be exclusively localized to the differentiating xylem [PMID 7724669] supporting a potential role of the enzyme in the lignification process. The in vitro finding that coniferylaldehyde glucoside can be enzymatically derive from coniferin and that the aldehyde glucoside can be deglucosylated to yield coniferylaldehyde suggest an alternative pathway for coniferin to enter the monolignol biosynthetic route [PMID 15986215].
